A KEGG organism pathway
Organism: Hydrogenophilus thermoluteolus (Prokaryotes > Bacteria > other Pseudomonadota > Hydrogenophilus)
The steps and any description are KEGG's general ones. This genome's genes are matched to them by orthology.

## Reaction sequence 1
(1) Nitrate <=> Nitrite. Nitrite + Acceptor + H2O <=> Nitrate + Reduced acceptor (R00798, EC 1.7.99.-). Catalysed by assimilatory nitrate reductase catalytic subunit: HPTL_0748.
(2) Nitrite => Ammonia. Ammonia + 3 NAD+ + 2 H2O <=> Nitrite + 3 NADH + 3 H+ (R00787, EC 1.7.1.4). Catalysed by nitrite reductase [NAD(P)H] small subunit: nirD (HPTL_0749); nitrite reductase [NAD(P)H] large subunit: nirB (HPTL_0750). Alternatively: Ammonia + 3 NADP+ + 2 H2O <=> Nitrite + 3 NADPH + 3 H+ (R00789, EC 1.7.1.4). Catalysed by nitrite reductase [NAD(P)H] small subunit: nirD; nitrite reductase [NAD(P)H] large subunit: nirB.

## Reaction sequence 2 (genes listed for only part of it)
(1) Nitrate <=> Nitrite. Reaction R00798 (HPTL_0748), as in step 1 of reaction sequence 1.
(2) Nitrite => Nitric oxide. Nitric oxide + H2O + Ferricytochrome c <=> Nitrite + Ferrocytochrome c + H+ (R00783, EC 1.7.2.1). Catalysed by nitrite reductase (NO-forming) / hydroxylamine reductase: nirS (HPTL_0920). Alternatively: Nitric oxide + H2O + Oxidized azurin <=> Nitrite + Reduced azurin + H+ (R00785, EC 1.7.2.1). Catalysed by nitrite reductase (NO-forming) / hydroxylamine reductase: nirS.
(3) Nitric oxide => Nitrous oxide. 2 Nitric oxide + 2 Ferrocytochrome c + 2 H+ <=> Nitrous oxide + 2 Ferricytochrome c + H2O (R00294, EC 1.7.2.5). Catalysed by nitric oxide reductase subunit C: norC (HPTL_0931); nitric oxide reductase subunit B: norB (HPTL_0930).
(4) Nitrous oxide => Nitrogen. Reaction R02804. No gene is listed for this step.

## Further reactions
- L-Glutamate <=> Ammonia. L-Glutamate + NAD+ + H2O <=> 2-Oxoglutarate + Ammonia + NADH + H+ (R00243, EC 1.4.1.2). Catalysed by glutamate dehydrogenase: HPTL_0075.
- L-Glutamate <=> Ammonia. L-Glutamate + NADP+ + H2O <=> 2-Oxoglutarate + Ammonia + NADPH + H+ (R00248, EC 1.4.1.13). Catalysed by glutamate synthase (NADPH) large chain: HPTL_1827; glutamate synthase (NADPH) small chain: HPTL_1826.
- L-Glutamine => L-Glutamate. 2 L-Glutamate + NADP+ <=> L-Glutamine + 2-Oxoglutarate + NADPH + H+ (R00114, EC 1.4.1.13). Catalysed by glutamate synthase (NADPH) large chain: HPTL_1827; glutamate synthase (NADPH) small chain: HPTL_1826.
- CO2 => HCO3-. HCO3- + H+ <=> CO2 + H2O (R10092, EC 4.2.1.1). Catalysed by carbonic anhydrase: HPTL_1585; carbonic anhydrase: HPTL_1576.
- Hydroxylamine => Ammonia. Ammonia + NAD+ + H2O <=> Hydroxylamine + NADH + H+ (R00143, EC 1.7.99.1). Catalysed by nitrite reductase (NO-forming) / hydroxylamine reductase: nirS.
- 2-Nitropropane => Nitrite. Ethylnitronate + Oxygen + Reduced FMN <=> Acetaldehyde + Nitrite + FMN + H2O (R00025, EC 1.13.12.16). Catalysed by nitronate monooxygenase: HPTL_0067, HPTL_0210.

## Other genes on the map
- HPTL_0753: nitrate ABC transporter, substrate-binding protein [K15576]
- HPTL_0752: nitrate ABC transporter, permease component [K15577]
- HPTL_0751: nitrate ABC transporter, ATP-binding protein [K15578; EC 7.3.2.4]

This pathway is Nitrogen metabolism - Hydrogenophilus thermoluteolus.
KEGG pathway htl00910
Class: Metabolism > Energy metabolism

The biological process of the nitrogen cycle is a complex interplay among different microorganisms catalyzing different reactions, where nitrogen is found in various oxidation states ranging from +5 in nitrate to -3 in ammonia. The core nitrogen cycle involves four reduction pathways and two oxidation pathways. Nitrogen fixation is the process of reducing atmospheric molecular nitrogen to ammonia, a biologically useful reduced form incorporated into amino acids and other vital compounds. The ability of fixing atmospheric nitrogen by the nitrogenase enzyme complex is present in restricted prokaryotes (diazotrophs). The other reduction pathways are assimilatory nitrate reduction and dissimilatory nitrate reduction both for conversion to ammonia, and denitrification. Denitrification is a respiration in which nitrate or nitrite is reduced as a terminal electron acceptor under low oxygen or anoxic conditions, producing gaseous nitrogen compounds (N2, NO and N2O) to the atmosphere. The two oxidation pathways are nitrification and anaerobic ammonium oxidation (anammox). Nitrification is the oxidation of ammonia (NH3) with oxygen into nitrite followed by the oxidation of nitrite into nitrate. The first step is performed by ammonia-oxidizing microorganisms (e.g., Nitrosomonas and Nitrosococcus) and the second step by nitrite-oxidizing microorganisms (e.g., Nitrobacter). Anammox is a biochemical process of oxidizing ammonium (NH4+) into dinitrogen gas (N2) using nitrite as an electron acceptor. It occurs in the anammoxosome, a membrane bound compartment inside the cytoplasm, of anammox bacteria (e.g., Planctomycetes).

## Modules complete in this genome
- Assimilatory nitrate reduction, nitrate => ammonia (M00531)
